A KEGG organism pathway
Organism: Mus pahari (shrew mouse) (Eukaryotes > Animals > Mammals > Rodents)
The steps and any description are KEGG's general ones. This genome's genes are matched to them by orthology.

## Interactions and regulation (reference wiring, genes placed by orthology)
  ATP is linked to Rhoa/110326378 [RHOA] (relation type not given).
  Rhoa/110326378 [RHOA] indirectly activates Cfl2/Cfl1.
  Potassium cation is linked to the complex of Casp1 + Nlrp3 + 110333045 [PYCARD] (relation type not given).
  The complex of Casp1 + Nlrp3 + 110333045 [PYCARD] activates Il1b.
  3',5'-Cyclic AMP is linked to Mapk11 group (Mapk11, Mapk13, Mapk14, Mapk12) and Mapk1/Mapk3 (relation type not given).
  Mapk11 group activates Fos/Jun by phosphorylation.
  Mapk1/Mapk3 activates Fos/Jun by phosphorylation.
  Serping1 inhibits the complex of C1r/110314999 [C1R] + C1s/110314998 [C1S] + C1qa/C1qb/C1qc.
  The complex of C1r/110314999 [C1R] + C1s/110314998 [C1S] + C1qa/C1qb/C1qc activates the complex of C4a + C2.
  The complex of C4a + C2 indirectly activates C3 and C5.
  C4bpa/C4bpb inhibits C4a.
  Irf1 induces expression of Il12a/Il12b.
  Irf8 induces expression of Il12a/Il12b.
  Tlr4 activates the complex of Myd88 + Tirap and Ticam2.
  Tlr4 indirectly activates Mapk1/Mapk3 and Gnai2/Gnai3/110314435 [GNAI] by phosphorylation.
  Ticam2 activates Ticam1.
  Ticam1 indirectly activates Irf3.
  Gnai2/Gnai3/110314435 [GNAI] indirectly activates Mapk11 group, Mapk10/Mapk9/Mapk8 and Mapk1/Mapk3 by phosphorylation.
  Mapk10/Mapk9/Mapk8 activates Fos/Jun by phosphorylation.
  Myd88 activates the complex of Irak1 + Irak4.
  The complex of Irak1 + Irak4 activates Traf6.
  Traf6 indirectly activates Mapk11 group and Mapk10/Mapk9/Mapk8 by phosphorylation.
  Traf6 indirectly activates Nfkb1/Rela.
  Nod1 indirectly activates Il1a/Il1b.
  Il1a/Il1b indirectly activates Nos2.

## Genes
  Itga5 (110334621): integrin alpha-5 isoform X1 [K06484]
  Itgb1 (110337225): integrin beta-1 isoform X1 [K05719]
  Itgam (110327528): integrin alpha-M isoform X1 [K06461]
  Itgb2 (110326926): integrin beta-2 [K06464]
  110330040: LOW QUALITY PROTEIN: integrin beta-2-like protein [K06464]
  Calml4 (110328293): calmodulin-like protein 4 isoform X1 [K02183]
  Calml3 (110334170): calmodulin-like protein 3 [K02183]
  110334182: calmodulin-4 [K02183]
  Calm2 (110336102): calmodulin isoform X1 [K02183]
  Calm1 (110324261): calmodulin [K02183]
  Calm3 (110336466): calmodulin [K02183]
  110326378: transforming protein RhoA-like isoform X1 [K04513]
  Rhoa (110327907): transforming protein RhoA isoform X1 [K04513]
  Cfl2 (110324632): cofilin-2 [K05765]
  Cfl1 (110321418): cofilin-1 [K05765]
  Casp3 (110336608): caspase-3 [K02187; EC 3.4.22.56]
  Casp7 (110328167): caspase-7 [K04397; EC 3.4.22.60]
  Casp1 (110328145): caspase-1 [K01370; EC 3.4.22.36]
  110333045: apoptosis-associated speck-like protein containing a CARD [K12799]
  Nlrp3 (110332320): NACHT, LRR and PYD domains-containing protein 3 isoform X1 [K12800]
  Il1b (110319321): interleukin-1 beta isoform X1 [K04519]
  C1qa (110323698): complement C1q subcomponent subunit A [K03986]
  C1qb (110323604): complement C1q subcomponent subunit B [K03987]
  C1qc (110323611): complement C1q subcomponent subunit C [K03988]
  110314999: complement C1r-A subcomponent-like [K01330; EC 3.4.21.41]
  C1r (110316472): complement C1r subcomponent [K01330; EC 3.4.21.41]
  110314998: complement C1s subcomponent-like [K01331; EC 3.4.21.42]
  C1s (110316909): complement C1s subcomponent [K01331; EC 3.4.21.42]
  C2 (110336126): complement C2 isoform X1 [K01332; EC 3.4.21.43]
  C4a (110335909): complement C4-A isoform X1 [K03989]
  C3 (110335652): complement C3 [K03990]
  C5 (110317539): complement C5 [K03994]
  Serping1 (110318833): plasma protease C1 inhibitor [K04001]
  C4bpa (110322103): C4b-binding protein alpha chain [K04002]
  C4bpb (110322001): LOW QUALITY PROTEIN: C4b-binding protein beta chain [K04003]
  Ly96 (110338918): lymphocyte antigen 96 isoform X1 [K05400]
  Tlr4 (110323586): toll-like receptor 4 [K10160]
  Cd14 (110333539): monocyte differentiation antigen CD14 [K04391]
  Tirap (110328152): toll/interleukin-1 receptor domain-containing adapter protein isoform X1 [K05403]
  Myd88 (110327862): myeloid differentiation primary response protein MyD88 [K04729]
  Irak4 (110334455): interleukin-1 receptor-associated kinase 4 isoform X1 [K04733; EC 2.7.11.1]
  Irak1 (110313647): interleukin-1 receptor-associated kinase 1 isoform X1 [K04730; EC 2.7.11.1]
  Traf6 (110318382): TNF receptor-associated factor 6 [K03175; EC 2.3.2.27]
  Nfkb1 (110319789): nuclear factor NF-kappa-B p105 subunit isoform X1 [K02580]
  Rela (110317041): transcription factor p65 [K04735]
  Ticam2 (110333036): TIR domain-containing adapter molecule 2 [K05409]
  Ticam1 (110336092): TIR domain-containing adapter molecule 1 [K05842]
  Irf3 (110332836): interferon regulatory factor 3 isoform X1 [K05411]
  Mapk11 (110334495): mitogen-activated protein kinase 11 isoform X1 [K04441; EC 2.7.11.24]
  Mapk13 (110337896): mitogen-activated protein kinase 13 [K04441; EC 2.7.11.24]
  Mapk14 (110337946): mitogen-activated protein kinase 14 isoform X1 [K04441; EC 2.7.11.24]
  Mapk12 (110334829): mitogen-activated protein kinase 12 isoform X1 [K04441; EC 2.7.11.24]
  Mapk10 (110330449): mitogen-activated protein kinase 10 isoform X1 [K04440; EC 2.7.11.24]
  Mapk9 (110332652): mitogen-activated protein kinase 9 isoform X1 [K04440; EC 2.7.11.24]
  Mapk8 (110325466): mitogen-activated protein kinase 8 isoform X1 [K04440; EC 2.7.11.24]
  Mapk1 (110329343): mitogen-activated protein kinase 1 isoform X1 [K04371; EC 2.7.11.24]
  Mapk3 (110320020): mitogen-activated protein kinase 3 isoform X1 [K04371; EC 2.7.11.24]
  Fos (110324365): proto-oncogene c-Fos isoform X1 [K04379]
  Jun (110323252): transcription factor AP-1 [K04448]
  Il6 (110317140): interleukin-6 [K05405]
  Il12a (110320680): interleukin-12 subunit alpha [K05406]
  Il12b (110332403): interleukin-12 subunit beta [K05425]
  Il23a (110327099): interleukin-23 subunit alpha [K05426]
  Tnf (110335791): tumor necrosis factor isoform X1 [K03156]
  Il10 (110322547): interleukin-10 [K05443]
  Irf1 (110332048): interferon regulatory factor 1 isoform X1 [K09444]
  Irf8 (110337471): interferon regulatory factor 8 [K10155]
  110325889: pulmonary surfactant-associated protein A [K10067]
  110314435: guanine nucleotide-binding protein G(i) subunit alpha-1 isoform X1 [K04630]
  Gnai2 (110327202): guanine nucleotide-binding protein G(i) subunit alpha-2 isoform X1 [K04630]
  Gnai3 (110319821): guanine nucleotide-binding protein G(k) subunit alpha [K04630]
  Cxcl6 (110331003): C-X-C motif chemokine 6 [K05506]
  Nod1 (110317065): nucleotide-binding oligomerization domain-containing protein 1 [K08727]
  Il1a (110319393): interleukin-1 alpha [K04383]
  Nos2 (110331408): nitric oxide synthase, inducible [K13241; EC 1.14.13.39]

## Compounds on the reference map, across all species
ATP; Calcium cation; Potassium cation; Nicotinate; Lipopolysaccharide; Heparin; 3',5'-Cyclic AMP; Glycolipid; Magnesium sulfate; Lipooligosaccharide

Name of this pathway: Pertussis - Mus pahari (shrew mouse)
KEGG pathway mpah05133
Class: Human Diseases > Infectious disease: bacterial

Pertussis, also known as whooping cough, is an acute respiratory infectious disease caused by a bacteria called Bordetella Pertussis. The characteristic symptoms are paroxysmal cough, inspiratory wheezing and post-tussive vomiting. Following the inhalation of respiratory secretions from an infected individual, bacteria enter the upper respiratory tract and adhere to epithelial cells. Several adhesion factors have been implicated: the filamentous hemagglutinin (FHA), fimbriae, and pertactin (Prn). Pertussis toxin (Ptx) and adenylate cyclase toxin (ACT) have been identified so far as major protein toxins of B. pertussis. PTX is a hexameric AB5-type exotoxin. Catalytic A subunit catalyzes the ADP-ribosylation of the Gi subunits of the heterotrimeric G protein, then inhibits multiple downstream pathways. ACT is able to penetrate the cytoplasmic membrane of host cells and becomes activated through the cleavage and the binding of calmodulin (CaM). Activated ACT converts ATP to cyclic AMP and subverts cellular signaling pathways.

## Related pathways
  MAPK signaling pathway; Apoptosis; Complement and coagulation cascades; Toll-like receptor signaling pathway
